# VANGL2
Organism: Pan troglodytes

Ligands in cell-cell communication lists:
1. WNT5A: listed by ConnectomeDB2025; inferred from the human pair; PMID 21316585